Organism: Streptomyces regalis. Proteins placed by automatic annotation (unreviewed entries).

Member: dTDP-4-dehydrorhamnose 3,5-epimerase (EC 5.1.3.13). Genes: ADL12_45540 (A0A117MJN3)
  dTDP-4-dehydro-6-deoxy-alpha-D-glucose = dTDP-4-dehydro-beta-L-rhamnose [RHEA:16969]
Other members. Genes: ADL12_45530 (A0A124G6Y9)

Pathway: dTDP-L-rhamnose biosynthesis (carbohydrate biosynthesis) in Streptomyces regalis.
